# Glyoxylate and dicarboxylate metabolism - Morganella morganii
KEGG pathway mmk00630
Organism: Morganella morganii (Prokaryotes > Bacteria > Enterobacteria > Morganella)
Genes are placed on KEGG's reference pathway by orthology. The organism may not use every step.
Class: Metabolism > Carbohydrate metabolism

[Glyoxylate cycle (module M00012, partly present)]
Step 1: Acetyl-CoA + Oxaloacetate <=> Citrate. Citrate + CoA <=> Acetyl-CoA + H2O + Oxaloacetate (R00351, EC 2.3.3.1). Catalysed by citrate synthase: MU9_1381.
Step 2: Citrate <=> cis-Aconitate. Citrate <=> cis-Aconitate + H2O (R01325, EC 4.2.1.3). Catalysed by aconitate hydratase: MU9_2267; aconitate hydratase 2 / 2-methylisocitrate dehydratase: MU9_3034.
Step 3: cis-Aconitate <=> Isocitrate. Isocitrate <=> cis-Aconitate + H2O (R01900, EC 4.2.1.3). Catalysed by aconitate hydratase: MU9_2267; aconitate hydratase 2 / 2-methylisocitrate dehydratase: MU9_3034.
Step 4: Isocitrate => Glyoxylate. Reaction R00479. No gene is listed for this step.
Step 5: Acetyl-CoA + Glyoxylate => (S)-Malate. Reaction R00472 or R00473 then R10612. No gene is listed for this step.
Step 6: (S)-Malate <=> Oxaloacetate. (S)-Malate + NAD+ <=> Oxaloacetate + NADH + H+ (R00342, EC 1.1.1.37). Catalysed by malate dehydrogenase: MU9_191.

[Further reactions]
  Acetyl-CoA => Acetoacetyl-CoA. 2 Acetyl-CoA <=> CoA + Acetoacetyl-CoA (R00238, EC 2.3.1.9). Catalysed by acetyl-CoA C-acetyltransferase: MU9_369.
  2-Phosphoglycolate => Glycolate. 2-Phosphoglycolate + H2O <=> Glycolate + Orthophosphate (R01334, EC 3.1.3.18). Catalysed by phosphoglycolate phosphatase: MU9_404.
  Hydrogen peroxide => Oxygen. 2 Hydrogen peroxide <=> Oxygen + 2 H2O (R00009, EC 1.11.1.6). Catalysed by catalase: MU9_2537.
  Glycine => L-Serine. 5,10-Methylenetetrahydrofolate + Glycine + H2O <=> Tetrahydrofolate + L-Serine (R00945, EC 2.1.2.1). Catalysed by glycine hydroxymethyltransferase: MU9_1692.
  Hydroxypyruvate => D-Glycerate. D-Glycerate + NAD+ <=> Hydroxypyruvate + NADH + H+ (R01388, EC 1.1.1.81). Catalysed by glyoxylate/hydroxypyruvate/2-ketogluconate reductase: MU9_2974; glyoxylate/hydroxypyruvate reductase: MU9_1998.
  Hydroxypyruvate => D-Glycerate. D-Glycerate + NADP+ <=> Hydroxypyruvate + NADPH + H+ (R01392, EC 1.1.1.79, 1.1.1.81). Catalysed by glyoxylate/hydroxypyruvate/2-ketogluconate reductase: MU9_2974; glyoxylate/hydroxypyruvate reductase: MU9_1998.
  Glycine => Ammonia. Glycine + Tetrahydrofolate + NAD+ <=> 5,10-Methylenetetrahydrofolate + Ammonia + CO2 + NADH + H+ (R01221, EC 1.4.1.27). Catalysed by glycine cleavage system P protein (glycine dehydrogenase): MU9_3017; dihydrolipoyl dehydrogenase: MU9_3035; glycine cleavage system T protein (aminomethyltransferase): MU9_3019; glycine cleavage system H protein: MU9_3018.
  L-Glutamate => L-threo-3-Methylaspartate. L-threo-3-Methylaspartate <=> L-Glutamate (R00262, EC 5.4.99.1). Catalysed by methylaspartate mutase sigma subunit: MU9_1020; methylaspartate mutase epsilon subunit: MU9_1022.
  L-threo-3-Methylaspartate => Mesaconate. L-threo-3-Methylaspartate <=> Mesaconate + Ammonia (R03696, EC 4.3.1.2). Catalysed by methylaspartate ammonia-lyase: MU9_1023.
  Formate <=> CO2. Formate + NAD+ <=> H+ + CO2 + NADH (R00519, EC 1.17.1.9). Catalysed by formate dehydrogenase major subunit: MU9_507, MU9_508; formate dehydrogenase iron-sulfur subunit: MU9_509; formate dehydrogenase subunit gamma: MU9_510.
  Glycolate <=> Glyoxylate. Glycolate + NADP+ <=> Glyoxylate + NADPH + H+ (R00465, EC 1.1.1.79). Catalysed by glyoxylate/hydroxypyruvate/2-ketogluconate reductase: MU9_2974; glyoxylate/hydroxypyruvate reductase: MU9_1998.
  L-Glutamate => L-Glutamine. ATP + L-Glutamate + Ammonia <=> ADP + Orthophosphate + L-Glutamine (R00253, EC 6.3.1.2). Catalysed by glutamine synthetase: MU9_612.
  D-Glycerate => 2-Phospho-D-glycerate. D-Glycerate + ATP <=> 2-Phospho-D-glycerate + ADP (R08572, EC 2.7.1.165). Catalysed by glycerate 2-kinase: MU9_3405.
  Acetate => Acetyl-CoA. ATP + Acetate + CoA <=> AMP + Diphosphate + Acetyl-CoA (R00235, EC 6.2.1.1). Catalysed by acetyl-CoA synthetase: MU9_394.
  4-Hydroxy-2-oxoglutarate <=> Pyruvate + Glyoxylate (R00470, EC 4.1.3.42). Catalysed by 2-dehydro-3-deoxyphosphogluconate aldolase / (4S)-4-hydroxy-2-oxoglutarate aldolase: MU9_375, MU9_718.
  N-Formylderivatives => Formate. 10-Formyltetrahydrofolate + H2O <=> Formate + Tetrahydrofolate (R00944, EC 3.5.1.10). Catalysed by formyltetrahydrofolate deformylase: MU9_2323.

[Modules complete in this genome]
  Glycine cleavage system (M00621)
